Oxidative phosphorylation in Oreochromis niloticus
Subsystem of 8128 (GEMsforTrophicLevels), a genome-scale metabolic model of Oreochromis niloticus. It holds 10 reactions and 99 genes.

1. HMR_3975, EC 3.6.1.1
   H2O + PPi => H+ + 2 Pi  (endoplasmic reticulum)
   Genes: prune1 or ppa1a or ppa2 or ENSONIG00000018511 or lhpp
   Evidence: PMID 10542310, 16300924

2. HMR_3977, EC 3.6.1.1
   H2O + PPi => H+ + 2 Pi  (cytosol)
   Genes: prune1 or ppa1a or ppa2 or ENSONIG00000018511 or lhpp
   Evidence: PMID 10542310, 16300924

3. HMR_3979, EC 3.6.1.1
   H2O + PPi => H+ + 2 Pi  (peroxisome)
   Genes: prune1 or ppa1a or ppa2 or ENSONIG00000018511 or lhpp
   Evidence: PMID 10542310, 16300924

4. HMR_6911, EC 1.5.5.1
   FADH2 + ubiquinone <=> FAD + ubiquinol  (mitochondria)
   Genes: etfdh or etfa or etfb or sdhc

5. HMR_6912, EC 3.6.1.1
   H2O + PPi => H+ + 2 Pi  (mitochondria)
   Genes: prune1 or ppa1a or ppa2 or ENSONIG00000018511 or lhpp
   Evidence: PMID 10542310, 16300924

6. HMR_6916, EC 3.6.1.3, 3.6.1.5, 3.6.3.1, 3.6.3.10, 3.6.3.14, 3.6.3.8, 3.6.3.9, 3.6.4.3, 3.6.4.4, 3.6.4.6, 3.6.4.12, 3.6.4.13
   ADP [mitochondria] + Pi [mitochondria] + 3 H+ [inner mitochondria] => ATP [mitochondria] + 2 H+ [mitochondria] + H2O [mitochondria]
   Genes: (LOC100695831 or atp5mc1 or atp5mc3a) and (atp5f1a or LOC100709974) and (LOC100712330 or atp5mg) and (atp5pd or LOC100697434) and atp5f1d and atp5pb and ENSONIG00000003686 and LOC100693141 and atp5po and atp5f1c and ATP6 and atp5pf
   Evidence: PMID 2687158

7. HMR_6921, EC 1.6.5.3
   5 H+ [mitochondria] + NADH [mitochondria] + ubiquinone [mitochondria] => NAD+ [mitochondria] + ubiquinol [mitochondria] + 4 H+ [inner mitochondria]
   Genes: (ndufs8a or ndufs8b) and (LOC100712213 or ndufv1) and (ENSONIG00000031058 or coxfa4a) and ndufb5 and ndufa1 and ndufa8 and ndufs3 and ndufb9 and ndufs6 and ndufa13 and ndufa10 and ndufa9a and ndufs7 and ndufa5 and ndufs1 and ndufab1b and ndufb8 and ndufb10 and ndufb6 and ndufa12 and ndufs2 and ndufv2 and ND5 and ND3 and ndufb7 and ND6 and ND4 and ndufb3 and ndufb2 and ndufs4 and ndufb11 and ndufs5 and ND2 and ndufa3 and ndufb4 and ndufc2 and ENSONIG00000036286 and ndufv3 and LOC100694334 and ndufa6 and ndufa2 and ND1
   Evidence: PMID 8443209

8. HMR_6914, EC 1.9.3.1
   4 ferrocytochrome C [mitochondria] + 8 H+ [mitochondria] + O2 [mitochondria] => 4 ferricytochrome C [mitochondria] + 2 H2O [mitochondria] + 4 H+ [inner mitochondria]
   Genes: (LOC100706497 or ENSONIG00000012596) and (cox6a2 or ENSONIG00000011207) and (cox6b1 or cox6b2 or LOC100697091) and (cox5ab or cox5aa) and cox4i1 and cox7a2b and cox4i2 and cox7c and COX1 and COX2 and COX3
   Evidence: PMID 3030416

9. HMR_6918, EC 1.10.2.2
   2 ferricytochrome C [mitochondria] + 2 H+ [mitochondria] + ubiquinol [mitochondria] => 2 ferrocytochrome C [mitochondria] + ubiquinone [mitochondria] + 4 H+ [inner mitochondria]
   Genes: (uqcrfs1 or ENSONIG00000034357) and (ENSONIG00000010536 or uqcrh) and uqcrb and uqcrc2b and uqcrc1 and cyc1 and uqcr10 and uqcr11 and CYTB and uqcrq
   Evidence: PMID 459885

10. CYOOm3i
   4 ferrocytochrome C [mitochondria] + 7.92 H+ [mitochondria] + O2 [mitochondria] => 4 ferricytochrome C [mitochondria] + 1.96 H2O [mitochondria] + 0.02 O2- [mitochondria] + 4 H+ [inner mitochondria]
   Genes: (LOC100706497 or ENSONIG00000012596) and (cox6a2 or ENSONIG00000011207) and (cox6b1 or cox6b2 or LOC100697091) and (cox5ab or cox5aa) and cox4i1 and cox7a2b and cox4i2 and cox7c and COX1 and COX2 and COX3